Pentose and glucuronate interconversions - Duncaniella sp. B8
KEGG pathway dun00040
Organism: Duncaniella sp. B8 (Prokaryotes > Bacteria > Bacteroidota > Duncaniella)
Genes are placed on KEGG's reference pathway by orthology. The organism may not use every step.
Class: Metabolism > Carbohydrate metabolism

Galacturonate degradation, bacteria, galacturonate => pyruvate + glyceraldehyde-3P (module M00631, complete in this genome)
Step 1: D-Galacturonate <=> D-Tagaturonate (R01983, EC 5.3.1.12). Catalysed by glucuronate isomerase: uxaC (FDZ78_04935).
Step 2: D-Tagaturonate => D-Altronate. D-Altronate + NAD+ <=> D-Tagaturonate + NADH + H+ (R02555, EC 1.1.1.58). Catalysed by tagaturonate reductase: FDZ78_04925.
Step 3: D-Altronate => 2-Dehydro-3-deoxy-D-gluconate. D-Altronate <=> 2-Dehydro-3-deoxy-D-gluconate + H2O (R01540, EC 4.2.1.7). Catalysed by altronate hydrolase: FDZ78_04930.
Step 4: 2-Dehydro-3-deoxy-D-gluconate <=> 2-Dehydro-3-deoxy-6-phospho-D-gluconate. ATP + 2-Dehydro-3-deoxy-D-gluconate <=> ADP + 2-Dehydro-3-deoxy-6-phospho-D-gluconate (R01541, EC 2.7.1.45). Catalysed by 2-dehydro-3-deoxygluconokinase: FDZ78_01120.
Step 5: 2-Dehydro-3-deoxy-6-phospho-D-gluconate <=> Pyruvate + D-Glyceraldehyde 3-phosphate. 2-Dehydro-3-deoxy-6-phospho-D-gluconate <=> D-Glyceraldehyde 3-phosphate + Pyruvate (R05605, EC 4.1.2.14). Catalysed by 2-dehydro-3-deoxyphosphogluconate aldolase / (4S)-4-hydroxy-2-oxoglutarate aldolase: FDZ78_06245.

Further reactions
  UDP-glucose <=> UDP-glucuronate. UDP-glucose + H2O + 2 NAD+ <=> UDP-glucuronate + 2 NADH + 2 H+ (R00286, EC 1.1.1.22). Catalysed by UDPglucose 6-dehydrogenase: FDZ78_05145, FDZ78_13060, FDZ78_02345.
  D-Xylulose <=> D-Xylulose 5-phosphate. ATP + D-Xylulose <=> ADP + D-Xylulose 5-phosphate (R01639, EC 2.7.1.17). Catalysed by xylulokinase: FDZ78_06265.
  Pectin => Pectate. Pectin + n H2O <=> n Methanol + Pectate (R02362, EC 3.1.1.11). Catalysed by pectinesterase: FDZ78_04920, FDZ78_04850.
  D-Glucuronate <=> D-Fructuronate (R01482, EC 5.3.1.12). Catalysed by glucuronate isomerase: uxaC.
  D-Mannonate <=> 2-Dehydro-3-deoxy-D-gluconate. D-Mannonate <=> 2-Dehydro-3-deoxy-D-gluconate + H2O (R05606, EC 4.2.1.8). Catalysed by mannonate dehydratase: uxuA (FDZ78_06240).
  L-Xylulose <=> L-Xylulose 1-phosphate. ATP + L-Xylulose <=> ADP + L-Xylulose 1-phosphate (R01902, EC 2.7.1.5). Catalysed by rhamnulokinase: FDZ78_01855.
  L-Xylulose 1-phosphate <=> Glycerone phosphate + Glycolaldehyde (R01785, EC 4.1.2.19). Catalysed by rhamnulose-1-phosphate aldolase: rhaD (FDZ78_01870).
  D-Xylose <=> D-Xylulose (R01432, EC 5.3.1.5). Catalysed by xylose isomerase: xylA (FDZ78_06260).
  Pectate => 4-(4-Deoxy-alpha-D-gluc-4-enuronosyl)-D-galacturonate. Pectate <=> 4-(4-Deoxy-alpha-D-gluc-4-enuronosyl)-D-galacturonate + Pectate (R02361, EC 4.2.2.2). Catalysed by pectate lyase: FDZ78_02235.
  5-Dehydro-4-deoxy-D-glucuronate <=> (4S)-4,6-Dihydroxy-2,5-dioxohexanoate (R04383, EC 5.3.1.17). Catalysed by 4-deoxy-L-threo-5-hexosulose-uronate ketol-isomerase: kduI (FDZ78_01105).
  D-Ribulose 5-phosphate <=> D-Xylulose 5-phosphate (R01529, EC 5.1.3.1). Catalysed by ribulose-phosphate 3-epimerase: FDZ78_04695.
  L-Arabinose <=> L-Ribulose (R01761, EC 5.3.1.4). Catalysed by L-arabinose isomerase: araA (FDZ78_09945).
  L-Ribulose 5-phosphate <=> D-Xylulose 5-phosphate (R05850, EC 5.1.3.4). Catalysed by L-ribulose-5-phosphate 4-epimerase: FDZ78_09950.

Modules complete in this genome
  Galacturonate degradation, bacteria, galacturonate => pyruvate + glyceraldehyde-3P (M00631)
